# KEGG_REGULATOR_OF_NONSENSE_TRANSCRIPTS_1

Organism: Populus trichocarpa
Source: PlantGSEA

regulator of nonsense transcripts 1

Genes (2):
Potri.001G148100, Potri.003G086400
